# Carbon fixation pathways in prokaryotes - Paracoccus marcusii
KEGG pathway pmau00720
Organism: Paracoccus marcusii (Prokaryotes > Bacteria > Alphaproteobacteria > Paracoccus)
Genes are placed on KEGG's reference pathway by orthology. The organism may not use every step.
Class: Metabolism > Energy metabolism

[Reductive citrate cycle (Arnon-Buchanan cycle) (module M00173, partly present)]
(1) Acetyl-CoA => Pyruvate. Reaction R01196 or R10866. No gene is listed for this step.
(2) Pyruvate => Phosphoenolpyruvate. ATP + Pyruvate + Orthophosphate <=> AMP + Phosphoenolpyruvate + Diphosphate (R00206, EC 2.7.9.1). Catalysed by pyruvate, orthophosphate dikinase: ppdK (CP157_01510).
(3) Phosphoenolpyruvate => Oxaloacetate. Reaction R00345. No gene is listed for this step.
- Alternative to steps 2-3: Pyruvate => Oxaloacetate. ATP + Pyruvate + HCO3- <=> ADP + Orthophosphate + Oxaloacetate (R00344, EC 6.4.1.1). Catalysed by pyruvate carboxylase: cfiB_1 (CP157_00948).
(4) Oxaloacetate => (S)-Malate. (S)-Malate + NAD+ <=> Oxaloacetate + NADH + H+ (R00342, EC 1.1.1.37). Catalysed by malate dehydrogenase: mdh_1 (CP157_01941).
(5) (S)-Malate <=> Fumarate. (S)-Malate <=> Fumarate + H2O (R01082, EC 4.2.1.2). Catalysed by fumarate hydratase, class II: fumC (CP157_00995).
(6) Fumarate <=> Succinate. Quinone + Succinate <=> Hydroquinone + Fumarate (R02164, EC 1.3.5.1). Catalysed by succinate dehydrogenase flavoprotein subunit: sdhA (CP157_01933); succinate dehydrogenase iron-sulfur subunit: sdhB (CP157_01929); succinate dehydrogenase cytochrome b subunit: sdhC (CP157_01935); succinate dehydrogenase membrane anchor subunit: CP157_01934.
(7) Succinate => Succinyl-CoA. ATP + Succinate + CoA <=> ADP + Orthophosphate + Succinyl-CoA (R00405, EC 6.2.1.5). Catalysed by succinyl-CoA synthetase alpha subunit: sucD (CP157_01944); succinyl-CoA synthetase beta subunit: sucC (CP157_01943).
(8) Succinyl-CoA => 2-Oxoglutarate. Reaction R01197. No gene is listed for this step.
(9) 2-Oxoglutarate => Isocitrate. Isocitrate + NADP+ <=> 2-Oxoglutarate + CO2 + NADPH + H+ (R00267, EC 1.1.1.42). Catalysed by isocitrate dehydrogenase: icd_1 (CP157_00556), icd_2 (CP157_03306).
(10) Isocitrate => cis-Aconitate. Isocitrate <=> cis-Aconitate + H2O (R01900, EC 4.2.1.3). Catalysed by aconitate hydratase A / 2-methylisocitrate dehydratase: acnA (CP157_02097).
(11) cis-Aconitate => Citrate. Citrate <=> cis-Aconitate + H2O (R01325, EC 4.2.1.3). Catalysed by aconitate hydratase A / 2-methylisocitrate dehydratase: acnA.
(12) Citrate => (3S)-Citryl-CoA. Reaction R01322. No gene is listed for this step.
(13) (3S)-Citryl-CoA => Oxaloacetate + Acetyl-CoA. Reaction R00354. No gene is listed for this step.

[Further reactions]
- Acetyl-CoA => Malonyl-CoA. ATP + Acetyl-CoA + HCO3- <=> ADP + Orthophosphate + Malonyl-CoA (R00742, EC 6.4.1.2). Catalysed by acetyl-CoA carboxylase, biotin carboxylase subunit: accC (CP157_01426); acetyl-CoA carboxylase carboxyl transferase subunit alpha: accA (CP157_02732); acetyl-CoA carboxylase carboxyl transferase subunit beta: accD (CP157_00395); acetyl-CoA carboxylase biotin carboxyl carrier protein: accB (CP157_01427).
- (S)-Methylmalonyl-CoA => (R)-Methylmalonyl-CoA. (R)-Methylmalonyl-CoA <=> (S)-Methylmalonyl-CoA (R02765, EC 5.1.99.1). Catalysed by methylmalonyl-CoA/ethylmalonyl-CoA epimerase: CP157_00896.
- (R)-Methylmalonyl-CoA <=> Succinyl-CoA (R00833, EC 5.4.99.2). Catalysed by methylmalonyl-CoA mutase: scpA_1 (CP157_01519).
- L-Malyl-CoA <=> Acetyl-CoA + Glyoxylate (R00473, EC 4.1.3.24). Catalysed by malyl-CoA/(S)-citramalyl-CoA lyase: mcl1 (CP157_02398).
- Propanoyl-CoA => L-erythro-3-Methylmalyl-CoA. Propanoyl-CoA + Glyoxylate <=> L-erythro-3-Methylmalyl-CoA (R00934, EC 4.1.3.24). Catalysed by malyl-CoA/(S)-citramalyl-CoA lyase: mcl1.
- L-erythro-3-Methylmalyl-CoA => 2-Methylfumaryl-CoA. L-erythro-3-Methylmalyl-CoA <=> 2-Methylfumaryl-CoA + H2O (R05076, EC 4.2.1.148). Catalysed by 2-methylfumaryl-CoA hydratase: mch (CP157_01936).
- (3S)-Citramalyl-CoA <=> Acetyl-CoA + Pyruvate (R00237, EC 4.1.3.25). Catalysed by malyl-CoA/(S)-citramalyl-CoA lyase: mcl1.
- Acetoacetyl-CoA => Acetyl-CoA. 2 Acetyl-CoA <=> CoA + Acetoacetyl-CoA (R00238, EC 2.3.1.16, 2.3.1.9). Catalysed by acetyl-CoA C-acetyltransferase: thlA (CP157_00191), bktB (CP157_00261), fadA_1 (CP157_00710), fadA_2 (CP157_01194), phaA (CP157_02746), fadA_3 (CP157_02871).
- Formate + Tetrahydrofolate => 10-Formyltetrahydrofolate. Tetrahydrofolate + Formate + ATP <=> ADP + Orthophosphate + 10-Formyltetrahydrofolate (R00943, EC 6.3.4.3). Catalysed by formate--tetrahydrofolate ligase: fhs (CP157_01316).
- 10-Formyltetrahydrofolate => 5,10-Methenyltetrahydrofolate. 5,10-Methenyltetrahydrofolate + H2O <=> 10-Formyltetrahydrofolate + H+ (R01655, EC 3.5.4.9). Catalysed by methylenetetrahydrofolate dehydrogenase (NADP+) / methenyltetrahydrofolate cyclohydrolase: folD (CP157_00599).
- 5,10-Methenyltetrahydrofolate => 5,10-Methylenetetrahydrofolate. 5,10-Methylenetetrahydrofolate + NADP+ <=> 5,10-Methenyltetrahydrofolate + NADPH (R01220, EC 1.5.1.5). Catalysed by methylenetetrahydrofolate dehydrogenase (NADP+) / methenyltetrahydrofolate cyclohydrolase: folD.
- 5,10-Methylenetetrahydrofolate => 5-Methyltetrahydrofolate. 5-Methyltetrahydrofolate + NAD+ <=> 5,10-Methylenetetrahydrofolate + NADH + H+ (R07168, EC 1.5.1.54). Catalysed by methylenetetrahydrofolate reductase (NADH): yitJ (CP157_00730), metF (CP157_02623).
- Acetate => Acetyl-CoA. ATP + Acetate + CoA <=> AMP + Diphosphate + Acetyl-CoA (R00235, EC 6.2.1.1). Catalysed by acetyl-CoA synthetase: acsA_1 (CP157_01588), acsA_3 (CP157_01806).
